# Salmonella enterica subsp. enterica serovar Enteritidis str. EC20121970

Carbohydrate-active enzymes of this genome, by CAZy family (locus or protein name [GenBank protein]).
Taxonomy ID: 1412582
Lineage: cellular organisms; Bacteria; Pseudomonadati; Pseudomonadota; Gammaproteobacteria; Enterobacterales; Enterobacteriaceae; Salmonella; Salmonella enterica; Salmonella enterica subsp. enterica; Salmonella enterica subsp. enterica serovar Enteritidis
Glycoside Hydrolases (GH) in 46 proteins; GlycosylTransferases (GT) in 43 proteins; Carbohydrate Esterases (CE) in 3 proteins; Carbohydrate-Binding Modules (CBM) in 12 proteins

GH1 (2): AV60_20620 [AHU80850.1]; AV60_16495 [AHU80148.1]
GH3 (2): AV60_10630 [AHU79147.1]; AV60_12200 [AHU79418.1]
GH4 (2): AV60_23480 [AHU81313.1]; AV60_09965 [AHU79034.1]
GH8 (1): AV60_19685 [AHU80692.1]
GH13 (4): AV60_19980 (MalS) [AHU80742.1]; AV60_08650 [AHU78800.1]; AV60_24215 [AHU81442.1]; AV60_06050 [AHU78359.1]
GH18+CBM5 (1): AV60_00095 [AHU77348.1]
GH19 (1): AV60_06700 (fragment) [AHU78470.1]
GH19+CBM73 (1): AV60_01360 [AHU77569.1]
GH23 (5): AV60_14470 [AHU79795.1]; AV60_07150 (EmtA) [AHU78543.1]; AV60_15495 [AHU79971.1]; AV60_25005 [AHU81562.1]; AV60_16870 (MltC) [AHU80210.1]
GH23+CBM50+CBM50 (1): AV60_01495 (MltD) [AHU77591.1]
GH24 (2): AV60_19610 (fragment) [AHU80680.1]; AV60_06610 [AHU78457.1]
GH31 (3): AV60_00230 [AHU77371.1]; AV60_20450 [AHU80828.1]; AV60_21955 [AHU81065.1]
GH33 (1): AV60_10380 [AHU79107.1]
GH37 (2): AV60_19600 (TreF) [AHU80678.1]; AV60_07165 (TreA) [AHU78546.1]
GH43 (1): AV60_00875 [AHU77481.1]
GH73 (2): AV60_10785 (FlgJ) [AHU79175.1]; AV60_19970 [AHU80741.1]
GH77 (1): AV60_19125 (MalQ) [AHU80591.1]
GH102 (1): AV60_16135 (MltA) [AHU80086.1]
GH103 (1): AV60_15240 [AHU79923.1]
GH105 (1): AV60_06335 [AHU78406.1]
GH108 (2): AV60_08105 [AHU78701.1]; AV60_00085 [AHU77346.1]
GH127 (1): AV60_20060 [AHU80757.1]
GH186 (2): AV60_10965 (MdoG) [AHU79207.1]; AV60_08295 (MdoD) [AHU78735.1]
GHnc (1): AV60_20740 [AHU80869.1]
GT1 (1): AV60_14900 [AHU79869.1]
GT2 (10): AV60_11765 [AHU79339.1]; AV60_03000 [AHU77856.1]; AV60_11905 [AHU79366.1]; AV60_11775 [AHU79341.1]; AV60_20230 [AHU80787.1]; AV60_12870 [AHU79531.1]; AV60_10960 [AHU79206.1]; AV60_19695 (BcsA) [AHU80694.1]; AV60_11925 [AHU79370.1]; AV60_13435 (short fragment) [AHU79627.1]
GT4 (6): AV60_11880 [AHU79361.1]; AV60_20265 [AHU80794.1]; AV60_11850 [AHU79355.1]; AV60_20305 [AHU80802.1]; AV60_20290 [AHU80799.1]; AV60_11770 [AHU79340.1]
GT5 (1): AV60_19230 (GlgA) [AHU80612.1]
GT8 (2): AV60_20280 [AHU80797.1]; AV60_20285 [AHU80798.1]
GT9 (3): AV60_20250 [AHU80791.1]; AV60_20310 [AHU80803.1]; AV60_20255 [AHU80792.1]
GT19 (1): AV60_01340 (LpxB) [AHU77565.1]
GT20 (1): AV60_06240 [AHU78390.1]
GT26 (1): AV60_21435 [AHU80988.1]
GT28 (1): AV60_00755 (MurG) [AHU77459.1]
GT30 (1): AV60_20315 [AHU80804.1]
GT35 (2): AV60_19225 [AHU80611.1]; AV60_19130 [AHU80592.1]
GT51 (4): AV60_18060 (MtgA) [AHU80411.1]; AV60_01125 (MrcB) [AHU77524.1]; AV60_19010 (MrcA) [AHU80571.1]; AV60_14255 [AHU79759.1]
GT56 (1): AV60_21425 [AHU80986.1]
GT73 (1): AV60_20270 [AHU80795.1]
GT83 (1): AV60_12885 (ArnT) [AHU79534.1]
GT119 (2): AV60_00750 [AHU77458.1]; AV60_03415 [AHU77929.1]
GT120 (1): AV60_21430 [AHU80987.1]
GT121 (1): AV60_20260 [AHU80793.1]
GTnc (2): AV60_11915 [AHU79368.1]; AV60_22760 [AHU81195.1]
CE8 (1): AV60_04180 [AHU78050.1]
CE9 (1): AV60_03655 (NagA) [AHU77965.1]
CE11 (1): AV60_00785 (LpxC) [AHU77465.1]
CBM34+GH13 (1): AV60_02165 [AHU77707.1]
CBM48+GH13 (4): AV60_19240 [AHU80614.1]; AV60_08645 [AHU78799.1]; AV60_08655 [AHU78801.1]; AV60_19245 [AHU80615.1]
CBM50 (4): AV60_15740 (NlpD) [AHU80017.1]; AV60_16420 [AHU80134.1]; AV60_06445 [AHU78427.1]; AV60_15020 [AHU79890.1]